Aromatic Compound degradation in Leptospira kmetyi serovar Malaysia str Bejo Iso9
Subsystem of EMBL GEMs Leptospira kmetyi serovar Malaysia str Bejo Iso9, a genome-scale metabolic model of Leptospira kmetyi serovar Malaysia str Bejo Iso9. It holds 8 reactions and 3 genes.
The model file names no subsystems; reactions are grouped by the subsystem or pathway that their identifiers have in BiGG, VMH, KEGG or MetaCyc, so a group may be only a fragment of its pathway.

- NAD+ + 3-Hydroxypimelyl-CoA <-> H+ + NADH + 3-Oxopimeloyl-CoA in the cytosol. 3-hydroxypimeloyl-CoA dehydrogenase (EC 1.1.1.35), encoded by WP_010572261.1.
- CoA + 3-Oxopimeloyl-CoA <-> Acetyl-CoA + 5 H+ + Glutaryl-CoA in the cytosol. Oxopimelylcoa:glutarylcoa acyltransferase (EC 2.3.1.16), encoded by WP_010573475.1.
- 3-Hydroxypimelyl-CoA -> 4 H+ + 2 H2O + 6-oxocyclohex-1-ene-1-carboxyl-CoA in the cytosol. 6-oxo-cyclohex-1-ene-carbonyl-CoA hydrolase (EC 3.7.1.21), no gene assigned.
- NAD+ + 6-Hydroxycyclohex-1-ene-1-carboxyl-CoA <-> 5 H+ + NADH + 6-oxocyclohex-1-ene-1-carboxyl-CoA in the cytosol. 6-hydroxycyclohex-1-ene-1-carbonyl CoA dehydrogenase (EC 1.1.1.368), no gene assigned.
- 4 H+ + Succinyl-CoA + Benzoate <-> Succinate + Benzoyl-CoA in the cytosol. Succinyl:benzoate CoA transferase, encoded by WP_010572499.1.
- 6 H+ [periplasm] + Benzoyl-CoA [cytosol] + Ferredoxin (reduced form 4:2) [cytosol] <-> 4 H+ [cytosol] + Cyclohexa-1,5-dienecarbonyl-CoA [cytosol] + Ferredoxin (oxidized form 4:2) [cytosol]. BenzoylCoA reductase (Ech associated, periplasm) 6 protons, no gene assigned.
- H2O + Cyclohexa-1,5-dienecarbonyl-CoA <-> 6-Hydroxycyclohex-1-ene-1-carboxyl-CoA in the cytosol. Cyclohexa-1,5-dienecarbonyl-CoA hydro-lyase (EC 4.2.1.100), no gene assigned.
- 4-Hydroxybenzoate + Succinyl-CoA <-> Succinate + 4 hydroxybenoyl CoA in the cytosol. Succinyl:4-hydroxybenzoate CoA transferase, encoded by WP_010572499.1.

Genes: WP_010572261.1, WP_010573475.1, WP_010572499.1